MapMan bin: Carbohydrate metabolism
Species: Acer truncatum
Database: MapMan bin assignment (PLAZA 5.0)
Identifier: 3
Child terms with annotated genes: Carbohydrate metabolism > sucrose metabolism (49); Carbohydrate metabolism > gluconeogenesis (6); Carbohydrate metabolism > fermentation (8); Carbohydrate metabolism > plastidial glycolysis (14); Carbohydrate metabolism > nucleotide sugar biosynthesis (48); Carbohydrate metabolism > starch metabolism (46); Carbohydrate metabolism > trehalose metabolism (9); Carbohydrate metabolism > oligosaccharide metabolism (13); Carbohydrate metabolism > sorbitol metabolism (4); Carbohydrate metabolism > mannose metabolism (9); Carbohydrate metabolism > galactose metabolism (2); Carbohydrate metabolism > ribose metabolism (1); Carbohydrate metabolism > oxidative pentose phosphate pathway (17)

Carbohydrate metabolism > sucrose metabolism (49):
- Atru.chr11.627
- Atru.chr3.2631
- Atru.chr11.1832
- Atru.chr3.3923
- Atru.chr9.1384
- Atru.chr7.1094
- Atru.chr8.1292
- Atru.chr3.3345
- Atru.chr9.1585
- Atru.chr4.2906
- Atru.chr1.1844
- Atru.chr13.2152
- Atru.chr11.1650
- Atru.chr7.2463
- Atru.chr4.1239
- Atru.chr13.2575
- Atru.chr9.238
- Atru.chr13.292
- Atru.chr12.980
- Atru.chr1.3542
- Atru.chr5.3213
- Atru.chr7.1963
- Atru.chr10.1797
- Atru.chr13.301
- Atru.chr8.1627
- Atru.chr6.327
- Atru.chr13.2645
- Atru.chr1.3734
- Atru.chr7.1765
- Atru.chr12.444
- Atru.chr3.1102
- Atru.chr2.237
- Atru.chr13.1859
- Atru.chr4.1614
- Atru.chr1.3730
- Atru.chr5.700
- Atru.chr13.2413
- Atru.chr12.1149
- Atru.chr7.1996
- Atru.chr13.300
- Atru.chr3.4168
- Atru.chr5.1104
- Atru.chr12.1151
- Atru.chr12.1148
- Atru.chr1.3731
- Atru.chr4.3109
- Atru.chr1.2162
- Atru.chr7.1764
- Atru.chr7.1470

Carbohydrate metabolism > gluconeogenesis (6):
- Atru.chr10.2145
- Atru.chr13.2152
- Atru.chr13.935
- Atru.chr3.1128
- Atru.chr3.1137
- Atru.chr4.2704

Carbohydrate metabolism > fermentation (8):
- Atru.chr10.1707
- Atru.chr11.2004
- Atru.chr13.1707
- Atru.chr3.4170
- Atru.chr4.853
- Atru.chr8.2280_Atru.chr8.2281
- Atru.chr9.1341
- Atru.chr9.1342

Carbohydrate metabolism > plastidial glycolysis (14):
Atru.chr1.104 Atru.chr1.80 Atru.chr11.325 Atru.chr13.1258 Atru.chr3.1298 Atru.chr4.141 Atru.chr4.2316 Atru.chr5.1548 Atru.chr5.2261 Atru.chr5.3225 Atru.chr6.1761 Atru.chr9.666 Atru.ctg942.8 Atru.ctg97_1.72

Carbohydrate metabolism > nucleotide sugar biosynthesis (48):
Atru.BG.259.p, Atru.BG.31.p, Atru.chr1.3569, Atru.chr1.660, Atru.chr10.419, Atru.chr10.665, Atru.chr10.841, Atru.chr12.1748, Atru.chr12.320, Atru.chr12.353, Atru.chr12.495, Atru.chr13.1591, Atru.chr2.1961, Atru.chr3.3405, Atru.chr3.3798, Atru.chr3.3841, Atru.chr3.783, Atru.chr4.1580, Atru.chr4.2876, Atru.chr5.1148, Atru.chr5.292, Atru.chr5.713, Atru.chr6.1090, Atru.chr6.1108, Atru.chr6.1775,
Atru.chr6.2011, Atru.chr6.2429, Atru.chr6.2430, Atru.chr7.1511, Atru.chr7.2662, Atru.chr7.2686, Atru.chr7.401, Atru.chr7.448, Atru.chr7.986, Atru.chr8.1538, Atru.chr8.2047, Atru.chr8.2055, Atru.chr8.2489, Atru.chr8.413, Atru.chr8.562, Atru.chr8.954, Atru.chr9.1514, Atru.chr9.1565, Atru.chr9.1970, Atru.chr9.2398, Atru.chr9.404, Atru.chr9.491, Atru.ctg1436.5

Carbohydrate metabolism > starch metabolism (46):
Atru.chr1.3266, Atru.chr3.1133, Atru.chr1.1860, Atru.chr3.1124, Atru.chr8.1789, Atru.chr13.1115, Atru.chr4.2529, Atru.chr13.188, Atru.chr1.1655, Atru.chr4.1867, Atru.chr11.1865, Atru.chr13.139, Atru.chr6.2309, Atru.chr12.885, Atru.chr1.1862, Atru.chr5.3049, Atru.chr13.974, Atru.chr6.3447, Atru.chr5.1362, Atru.chr9.1148, Atru.chr8.407, Atru.chr5.825, Atru.chr10.1352, Atru.chr7.2443, Atru.chr8.178,
Atru.chr4.2752, Atru.chr12.923, Atru.chr11.2087, Atru.chr1.1378, Atru.chr11.1673, Atru.chr3.4064, Atru.chr8.1612, Atru.chr11.1844, Atru.chr12.1818, Atru.chr12.2222, Atru.chr11.1675, Atru.chr13.434, Atru.chr6.3128, Atru.chr4.351, Atru.chr9.1862, Atru.chr7.979, Atru.chr13.1040, Atru.chr5.765, Atru.chr13.150, Atru.chr3.1828, Atru.chr10.2232

Carbohydrate metabolism > trehalose metabolism (9):
Atru.chr9.1378, Atru.chr13.1228, Atru.chr1.713, Atru.chr10.1475, Atru.chr4.121, Atru.chr1.231, Atru.chr5.655, Atru.chr9.1381, Atru.chr2.1962

Carbohydrate metabolism > oligosaccharide metabolism (13):
- Atru.chr1.1068
- Atru.chr11.2048
- Atru.chr2.223
- Atru.chr2.227
- Atru.chr2.228
- Atru.chr4.3034
- Atru.chr4.3102
- Atru.chr5.929
- Atru.chr5.930
- Atru.chr5.968
- Atru.chr6.2360
- Atru.chr7.1949
- Atru.chr9.2542

Carbohydrate metabolism > sorbitol metabolism (4):
- Atru.chr5.3168
- Atru.chr5.3155
- Atru.chr5.3169
- Atru.chr5.3156

Carbohydrate metabolism > mannose metabolism (9):
Atru.chr1.1686, Atru.chr11.669, Atru.chr12.759, Atru.chr12.783, Atru.chr5.3155, Atru.chr5.3156, Atru.chr5.3168, Atru.chr5.3169, Atru.chr6.1782

Carbohydrate metabolism > galactose metabolism (2):
Atru.chr5.3350 Atru.BG.89.p

Carbohydrate metabolism > ribose metabolism (1):
- Atru.chr2.1822

Carbohydrate metabolism > oxidative pentose phosphate pathway (17):
Atru.chr1.779 Atru.chr11.1515 Atru.chr11.1606 Atru.chr11.2372 Atru.chr11.382 Atru.chr12.1428 Atru.chr12.1619_Atru.chr12.1620 Atru.chr12.2335 Atru.chr12.2336 Atru.chr12.808 Atru.chr2.797 Atru.chr5.289 Atru.chr6.2488 Atru.chr6.2534 Atru.chr6.3382 Atru.chr8.693 Atru.chr9.2067
